Hyaluronan biosynthesis in Syrrhaptes paradoxus

Class: Glycan biosynthesis. Proteins placed by automatic annotation (unreviewed entries).

Member: hyaluronan synthase (EC 2.4.1.212). Genes: Has2 (SYRPAR_R03360, A0A7L3B0M8)
  N-acetyl-beta-D-glucosaminyl-(1->4)-[hyaluronan](n) + UDP-alpha-D-glucuronate = [hyaluronan](n+1) + UDP + H(+) [RHEA:12528]
  [hyaluronan](n) + UDP-N-acetyl-alpha-D-glucosamine = N-acetyl-beta-D-glucosaminyl-(1->4)-[hyaluronan](n) + UDP + H(+) [RHEA:20465]
